Organism: Cardamine hirsuta
Source: MapMan bin assignment (PLAZA 5.0)

Biosynthesis (17):
CARHR002970, CARHR008420, CARHR035930, CARHR067750, CARHR160740, CARHR161450, CARHR167090, CARHR169790, CARHR176000, CARHR190490, CARHR194360, CARHR199810, CARHR225320, CARHR232470, CARHR235120, CARHR267410, CARHR272060

Catabolism (14):
CARHR003970, CARHR020190, CARHR035760, CARHR077480, CARHR151160, CARHR179570, CARHR199640, CARHR208360, CARHR213920, CARHR218740, CARHR229960, CARHR245500, CARHR254360, CARHR254370

Homeostasis (2):
CARHR129420, CARHR224560

MapMan bin: Coenzyme metabolism > chlorophyll metabolism
Identifier: 7.13
Parent bin: Coenzyme metabolism
Child terms with annotated genes: Coenzyme metabolism > chlorophyll metabolism > chlorophyll biosynthesis (17); Coenzyme metabolism > chlorophyll metabolism > chlorophyll catabolism (14); Coenzyme metabolism > chlorophyll metabolism > chlorophyll homeostasis (2)
